PTEN
Organism: Homo sapiens

Predicted complexes listed under this subunit:
- PTEN, RPUSD1 [hu.MAP3]
- OBSL1, ADPRH, PTEN, RASGEF1B, DNAAF8 [hu.MAP3]